Organism: Leersia perrieri

Inferred computationally, by protein orthology, from the curated rice pathway; names of forms and residue numbers follow that pathway's proteins.

Steps (the source gives no order; links and order are inferred where one step's product is used by another):

Step 1. Auxin efflux transport (plasma membrane)
IAA(-) [cytosol] -> IAA(-) [periplasmic space]
Catalysed by: (PIN) Auxin efflux transporter [plasma membrane], auxin efflux transmembrane transporter activity
Where:
  IAA(-) = indole-3-acetate
  (PIN) Auxin efflux transporter = any of Homologues of PIN1d, LPERR06G19560, LPERR08G18130, LPERR01G24720
  Homologues of PIN1d = any of LPERR11G01920, LPERR12G02050
Next: step 2

Step 2. Auxin influx transport (plasma membrane)
IAA(-) [periplasmic space] -> IAA(-) [cytosol]
Catalysed by: LPERR02G21250 [plasma membrane], iron-nicotianamine transmembrane transporter activity
Next: step 1

Members (6): LPERR01G24720, LPERR02G21250, LPERR06G19560, LPERR08G18130, LPERR11G01920, LPERR12G02050

Name of the pathway: Polar auxin transport
Plant Reactome R-LPE-8858053; GO: auxin polar transport (GO:0009926)

Part of: Auxin transport; Root gravitropism